A KEGG organism pathway
Organism: Alexandromys fortis (reed vole) (Eukaryotes > Animals > Mammals > Rodents)
The steps and any description are KEGG's general ones. This genome's genes are matched to them by orthology.

Interactions and regulation (reference wiring, genes placed by orthology)
* Key: -> activation, -| inhibition, => induced expression, =| repressed expression, --- binding, -+- dissociation, ..> indirect effect, -/- lost interaction, ... state change.
* Tgfb1/Tgfb2/Tgfb3 -> the complex of Tgfbr1 + Tgfbr2
* Tgfbr1 -> Smad3 (phosphorylation)
* Smad3 ... Smad3
* Smad3 => Cdkn1a
* Mapk8/Mapk10/Mapk9 -> Smad3 (phosphorylation)
* Smad3 => Myc
* Egr2 => Faslg
* Egr2 --- Crebbp/126492110 [EP300]
* Nfkb1 -| Nfkb1/Rela
* Nfkb1/Rela => Mmp9; Bcl2
* Nfkb1/Rela -+- Nfkbia
* Faslg -> Fas
* Fas -> Fadd/126505976 [FADD]
* Fadd/126505976 [FADD] -> Casp8
* Casp8 -> Bid; Casp3/126495899 [CASP3]
* Pik3ca group (Pik3ca, Pik3cb, Pik3cd, Pik3r2, Pik3r3, Pik3r1) -> Akt2/Akt3/Akt1 (phosphorylation, indirect effect)
* Akt2/Akt3/Akt1 -> Chuk/Ikbkb/Ikbkg (phosphorylation)
* Akt2/Akt3/Akt1 -| Bad (phosphorylation)
* Chuk/Ikbkb/Ikbkg -> Nfkbia
* Tp53 => Bax; Fas; Cdkn1a
* Cdkn1a -| the complex of Ccne1/Ccne2 + Cdk2; Cdk2
* Bcl2 -| Bax
* Apaf1 -> Casp9
* Apaf1 --- Cycs group (Cycs, 126487150 [CYC], 126493669 [CYC], 126497931 [CYC], 126498317 [CYC], 126498847 [CYC], 126513229 [CYC])
* Casp9 -> Casp3/126495899 [CASP3]
* Birc5 -| Casp9; Casp3/126495899 [CASP3]
* Atp6ap1 --- Prkca/Prkcb/Prkcg
* Jak1 group (Jak1, Jak2, Jak3, Tyk2) -> Stat1 group (Stat1, Stat2, Stat4, Stat5b, Stat6, 126510317 [STAT5A]); Stat3 (phosphorylation)
* Mapk8/Mapk10/Mapk9 -> Jun; Smad4
* Nfatc1 group (Nfatc1, Nfatc2, Nfatc3, Nfatc4) => Tnf
* Calcium cation -> Ptk2b
* Ptk2b -> Src
* Src -> Grb2
* Grb2 -> Sos2/Sos1
* Sos2/Sos1 -> Hras/Kras/Nras
* Hras/Kras/Nras -> Araf/Braf/Raf1; Map3k1
* Araf/Braf/Raf1 -> Map2k1/Map2k2 (phosphorylation)
* Map2k1/Map2k2 -> Mapk1/Mapk3 (phosphorylation)
* Mapk1/Mapk3 -> Creb1 group (Creb1, Creb3l4, Creb3l3, Creb3l1, Creb3l2, Creb3, Atf2, Atf4, Creb5, Atf6b) (phosphorylation, indirect effect)
* Prkca/Prkcb/Prkcg -> Araf/Braf/Raf1
* Nfkbia -+- Nfkb1/Rela
* the complex of Creb1 group + Atf2 => Pcna
* Jun/Fos => Mmp9
* Tlr2 -> the complex of Myd88/126496436 [MYD88] + Tirap
* the complex of Myd88/126496436 [MYD88] + Tirap -> the complex of Irak1 + Irak4
* the complex of Irak1 + Irak4 -> Tirap
* Nfkb1/Rela => Tnf; Il6
* Irak4 -> Tlr4; Traf6
* Tlr4 -> Ticam2
* Ticam2 -> Ticam1
* Ticam1 -> Traf3
* Traf3 -> Tbk1
* Traf6 -> 126515732 [MAP3K7IP1]
* Tlr3 -> Ticam1
* Map3k7 -> Chuk/Ikbkb/Ikbkg; Map2k1/Map2k2; Map2k3/Map2k6; Map2k4/Map2k7 (phosphorylation)
* Chuk/Ikbkb/Ikbkg phosphorylates Nfkbia
* Map2k3/Map2k6 -> Mapk12 group (Mapk12, Mapk11, Mapk13, Mapk14) (phosphorylation)
* Mapk12 group -> Mapk8 group (Mapk8, Mapk10, Mapk9, Jun)
* Map2k1/Map2k2 -> Mapk12 group; Mapk8/Mapk10/Mapk9 (phosphorylation)
* Mapk8/Mapk10/Mapk9 -> Src
* Mapk8/Mapk10/Mapk9 -> Mapk8 group (phosphorylation)
* 126510709 [IFNA] group (126510709 [IFNA], 126510710 [IFNA], 126510711 [IFNA], 126510712 [IFNA], 126510718 [IFNA], 126510725 [IFNA], 126510729 [IFNA], 126510739 [IFNA], 126510740 [IFNA]) -> Ifnar1
* Ifnar1 -> the complex of Stat1 + Stat2 (phosphorylation, indirect effect)
* the complex of Stat1 + Stat2 => Myd88/126496436 [MYD88]
* Rigi -> Mavs
* Mavs -> Traf3
* Ifih1 -> Mavs
* the complex of Tbk1 + Ikbke -> Irf3/Irf7 (phosphorylation)
* Irf3/Irf7 => 126510709 [IFNA] group; Ifnb1

Genes
* Pik3ca (126499173): phosphatidylinositol 4,5-bisphosphate 3-kinase catalytic subunit alpha isoform [K00922; EC 2.7.1.153]
* Pik3cb (126499912): phosphatidylinositol 4,5-bisphosphate 3-kinase catalytic subunit beta isoform isoform X1 [K00922; EC 2.7.1.153]
* Pik3cd (126508229): phosphatidylinositol 4,5-bisphosphate 3-kinase catalytic subunit delta isoform isoform X1 [K00922; EC 2.7.1.153]
* Mmp9 (126506880): matrix metalloproteinase-9 isoform X1 [K01403; EC 3.4.24.35]
* Apaf1 (126503758): apoptotic protease-activating factor [K02084]
* Bad (126498361): Bcl-2-antagonist of cell death [K02158]
* Bax (126488161): apoptosis regulator BAX [K02159]
* Bcl2 (126487103): apoptosis regulator Bcl-2 [K02161]
* 126495899: caspase-3-like isoform X1 [K02187; EC 3.4.22.56]
* Casp3 (126504830): caspase-3 isoform X1 [K02187; EC 3.4.22.56]
* Cdk2 (126492001): cyclin-dependent kinase 2 isoform X1 [K02206; EC 2.7.11.22]
* Fadd (126498470): FAS-associated death domain protein [K02373]
* 126505976: FAS-associated death domain protein [K02373]
* Nfkb1 (126502367): nuclear factor NF-kappa-B p105 subunit [K02580]
* Pik3r2 (126491758): phosphatidylinositol 3-kinase regulatory subunit beta [K02649]
* Pik3r3 (126494148): phosphatidylinositol 3-kinase regulatory subunit gamma [K02649]
* Pik3r1 (126512534): phosphatidylinositol 3-kinase regulatory subunit alpha isoform X1 [K02649]
* Prkca (126514970): protein kinase C alpha type [K02677; EC 2.7.11.13]
* Hras (126498807): GTPase HRas [K02833]
* Sos2 (126508440): son of sevenless [K03099]
* Sos1 (126514526): son of sevenless [K03099]
* Tnf (126494877): tumor necrosis factor [K03156]
* Traf3 (126509072): TNF receptor-associated factor 3 [K03174]
* Traf6 (126504640): TNF receptor-associated factor 6 [K03175; EC 2.3.2.27]
* Atp6ap1 (126490265): V-type proton ATPase subunit S1 [K03662]
* Grb2 (126500407): growth factor receptor-bound protein 2 [K04364]
* Braf (126505149): serine/threonine-protein kinase B-raf isoform X1 [K04365; EC 2.7.11.1]
* Raf1 (126505550): RAF proto-oncogene serine/threonine-protein kinase isoform X1 [K04366; EC 2.7.11.1]
* Map2k1 (126507499): dual specificity mitogen-activated protein kinase kinase 1 isoform X1 [K04368; EC 2.7.12.2]
* Map2k2 (126489299): dual specificity mitogen-activated protein kinase kinase 2 isoform X1 [K04369; EC 2.7.12.2]
* Mapk1 (126489023): mitogen-activated protein kinase 1 [K04371; EC 2.7.11.24]
* Mapk3 (126515955): mitogen-activated protein kinase 3 [K04371; EC 2.7.11.24]
* Atf4 (126515727): cyclic AMP-dependent transcription factor ATF-4 [K04374]
* 126486651: ETS domain-containing protein Elk-1 [K04375]
* 126487478: ETS domain-containing protein Elk-1-like [K04375]
* Myc (126503554): myc proto-oncogene protein [K04377]
* Fos (126515189): protein c-Fos [K04379]
* Tgfbr2 (126491130): TGF-beta receptor type-2 isoform X1 [K04388; EC 2.7.11.30]
* Faslg (126511310): tumor necrosis factor ligand superfamily member 6 [K04389]
* Fas (126511231): tumor necrosis factor receptor superfamily member 6 [K04390]
* Casp8 (126511842): caspase-8 isoform X1 [K04398; EC 3.4.22.61]
* Casp9 (126509557): caspase-9 [K04399; EC 3.4.22.62]
* 126515732: TAK1-binding protein 1 [K04403]
* Tab2 (126513299): TAK1-binding protein 2 [K04404]
* Map3k1 (126507983): mitogen-activated protein kinase kinase kinase 1 isoform X1 [K04416; EC 2.7.11.25]
* Map3k7 (126503643): mitogen-activated protein kinase kinase kinase 7 isoform X1 [K04427; EC 2.7.11.25]
* Map2k4 (126513961): dual specificity mitogen-activated protein kinase kinase 4 isoform X1 [K04430; EC 2.7.12.2]
* Map2k7 (126491615): dual specificity mitogen-activated protein kinase kinase 7 isoform X1 [K04431; EC 2.7.12.2]
* Map2k3 (126514653): dual specificity mitogen-activated protein kinase kinase 3 isoform X1 [K04432; EC 2.7.12.2]
* Map2k6 (126500469): dual specificity mitogen-activated protein kinase kinase 6 isoform X1 [K04433; EC 2.7.12.2]
* Mapk8 (126500615): mitogen-activated protein kinase 8 isoform X1 [K04440; EC 2.7.11.24]
* Mapk10 (126509741): mitogen-activated protein kinase 10 isoform X1 [K04440; EC 2.7.11.24]
* Mapk9 (126511413): mitogen-activated protein kinase 9 isoform X1 [K04440; EC 2.7.11.24]
* Mapk12 (126492719): mitogen-activated protein kinase 12 isoform X1 [K04441; EC 2.7.11.24]
* Mapk11 (126492755): mitogen-activated protein kinase 11 isoform X1 [K04441; EC 2.7.11.24]
* Mapk13 (126501977): mitogen-activated protein kinase 13 isoform X1 [K04441; EC 2.7.11.24]
* Mapk14 (126502008): mitogen-activated protein kinase 14 isoform X1 [K04441; EC 2.7.11.24]
* Nfatc1 (126515387): nuclear factor of activated T-cells, cytoplasmic 1 isoform X1 [K04446]
* Jak2 (126511730): tyrosine-protein kinase JAK2 [K04447; EC 2.7.10.2]
* Jun (126497948): transcription factor Jun [K04448]
* Atf2 (126487367): cyclic AMP-dependent transcription factor ATF-2 isoform X1 [K04450]
* Tp53 (126513928): cellular tumor antigen p53 isoform X1 [K04451]
* Akt2 (126492538): RAC-beta serine/threonine-protein kinase [K04456; EC 2.7.11.1]
* Akt3 (126502126): RAC-gamma serine/threonine-protein kinase isoform X1 [K04456; EC 2.7.11.1]
* Akt1 (126509082): RAC-alpha serine/threonine-protein kinase [K04456; EC 2.7.11.1]
* Chuk (126504083): inhibitor of nuclear factor kappa-B kinase subunit alpha [K04467; EC 2.7.11.10]
* 126492110: histone acetyltransferase p300 [K04498; EC 2.3.1.48]
* Crebbp (126492263): CREB-binding protein isoform X1 [K04498; EC 2.3.1.48]
* Smad4 (126507371): mothers against decapentaplegic homolog 4 isoform X1 [K04501]
* Tgfbr1 (126509812): TGF-beta receptor type-1 isoform X1 [K04674; EC 2.7.11.30]
* Stat3 (126510305): signal transducer and activator of transcription 3 isoform X1 [K04692]
* Bid (126514820): BH3 interacting domain death agonist [K04726]
* 126496436: myeloid differentiation primary response protein MyD88 [K04729]
* Myd88 (126501081): myeloid differentiation primary response protein MyD88 [K04729]
* Irak1 (126490221): interleukin-1 receptor-associated kinase 1 isoform X1 [K04730; EC 2.7.11.1]
* Irak4 (126492812): interleukin-1 receptor-associated kinase 4 isoform X1 [K04733; EC 2.7.11.1]
* Nfkbia (126499590): NF-kappa-B inhibitor alpha [K04734]
* Rela (126498562): transcription factor p65 isoform X1 [K04735]
* Pcna (126496620): proliferating cell nuclear antigen [K04802]
* Ifnar1 (126515275): interferon alpha/beta receptor 1 isoform X1 [K05130]
* Tlr3 (126504822): toll-like receptor 3 [K05401]
* Tirap (126487329): toll-interleukin 1 receptor (TIR) domain-containing adaptor protein [K05403]
* Il6 (126491159): interleukin-6 [K05405]
* Ticam2 (126505987): TRIF-related adaptor molecule [K05409]
* Tbk1 (126515694): serine/threonine-protein kinase TBK1 [K05410; EC 2.7.11.10]
* Irf3 (126488203): interferon regulatory factor 3 isoform X1 [K05411]
* 126510709: interferon alpha-12-like [K05414]
* 126510710: interferon alpha-12-like [K05414]
* 126510711: interferon alpha-12-like [K05414]
* 126510712: interferon alpha-12-like [K05414]
* 126510718: interferon alpha-12-like [K05414]
* 126510725: interferon alpha-1-like [K05414]
* 126510729: interferon alpha-1-like [K05414]
* 126510739: interferon alpha-12-like [K05414]
* 126510740: interferon alpha-12-like [K05414]
* Ifnb1 (126510741): interferon beta [K05415]
* Src (126507045): proto-oncogene tyrosine-protein kinase Src [K05704; EC 2.7.10.2]
* Ticam1 (126490323): toll-like receptor adapter molecule 1 [K05842]
* Creb1 (126508777): cyclic AMP-responsive element-binding protein 1 isoform X1 [K05870]
* Ptk2b (126507587): protein-tyrosine kinase 2-beta isoform X1 [K05871; EC 2.7.10.2]
* Hspg2 (126507711): basement membrane-specific heparan sulfate proteoglycan core protein [K06255]
* E2f3 (126501584): transcription factor E2F3 isoform X1 [K06620]
* Cdkn1a (126502125): cyclin-dependent kinase inhibitor 1A [K06625]
* Ccne1 (126489924): G1/S-specific cyclin-E1 [K06626]
* Ccne2 (126515997): G1/S-specific cyclin-E1 [K06626]
* Ikbkb (126504411): inhibitor of nuclear factor kappa-B kinase subunit beta [K07209; EC 2.7.11.10]
* Ikbkg (126490256): inhibitor of nuclear factor kappa-B kinase subunit gamma [K07210]
* Ikbke (126504983): inhibitor of nuclear factor kappa-B kinase subunit epsilon [K07211; EC 2.7.11.10]
* Kras (126515221): GTPase KRas isoform X1 [K07827]
* Nras (126510868): GTPase NRas [K07828]
* Birc5 (126500289): baculoviral IAP repeat-containing protein 5 [K08731]
* 126487150: cytochrome c [K08738]
* 126493669: cytochrome c [K08738]
* 126497931: cytochrome c [K08738]
* 126498317: cytochrome c [K08738]
* 126498847: cytochrome c [K08738]
* Cycs (126509522): cytochrome c [K08738]
* 126513229: cytochrome c [K08738]
* Araf (126496069): serine/threonine-protein kinase A-Raf [K08845; EC 2.7.11.1]
* Creb5 (126509567): cyclic AMP-responsive element-binding protein 5 isoform X1 [K09047]
* Creb3l4 (126486506): cyclic AMP-responsive element-binding protein 3-like protein 4 isoform X1 [K09048]
* Creb3l3 (126489302): cyclic AMP-responsive element-binding protein 3-like protein 3 [K09048]
* Creb3l1 (126489793): cyclic AMP-responsive element-binding protein 3-like protein 1 isoform X1 [K09048]
* Creb3l2 (126505257): cyclic AMP-responsive element-binding protein 3-like protein 2 isoform X1 [K09048]
* Creb3 (126509830): cyclic AMP-responsive element-binding protein 3 [K09048]
* Atf6b (126495200): cyclic AMP-dependent transcription factor ATF-6 beta [K09049]
* E2f2 (126509513): transcription factor E2F2 [K09389]
* Irf7 (126498320): interferon regulatory factor 7 isoform X1 [K09447]
* Ddb2 (126489766): DNA damage-binding protein 2 isoform X1 [K10140]
* Tlr2 (126511616): toll-like receptor 2 [K10159]
* Tlr4 (126507954): toll-like receptor 4 [K10160]
* Ddb1 (126498120): DNA damage-binding protein 1 isoform X1 [K10610]
* Jak1 (126497894): tyrosine-protein kinase JAK1 [K11217; EC 2.7.10.2]
* Jak3 (126491823): tyrosine-protein kinase JAK3 isoform X1 [K11218; EC 2.7.10.2]
* Tyk2 (126490527): non-receptor tyrosine-protein kinase TYK2 isoform X1 [K11219; EC 2.7.10.2]
* Stat1 (126511873): signal transducer and activator of transcription 1-alpha/beta [K11220]
* Stat2 (126491990): signal transducer and activator of transcription 2 [K11221]
* Stat4 (126511871): signal transducer and activator of transcription 4 isoform X1 [K11222]
* 126510317: LOW QUALITY PROTEIN: signal transducer and activator of transcription 5A-like [K11223]
* Stat5b (126510303): signal transducer and activator of transcription 5B isoform X1 [K11224]
* Stat6 (126514738): signal transducer and activator of transcription 6 [K11225]
* 126505378: putative ATP-dependent RNA helicase Pl10 [K11594; EC 5.6.2.7]
* Ddx3x (126512797): ATP-dependent RNA helicase DDX3X [K11594; EC 5.6.2.7]
* Egr2 (126502720): E3 SUMO-protein ligase EGR2 isoform X1 [K12496]
* Rigi (126503627): antiviral innate immune response receptor RIG-I [K12646; EC 5.6.2.6]
* Ifih1 (126488761): interferon-induced helicase C domain-containing protein 1 isoform X1 [K12647; EC 5.6.2.6]
* Mavs (126495486): mitochondrial antiviral-signaling protein [K12648]
* Tgfb1 (126494578): transforming growth factor beta-1 proprotein [K13375]
* Tgfb2 (126505361): transforming growth factor beta-2 proprotein isoform X1 [K13376]
* Tgfb3 (126507732): transforming growth factor beta-3 proprotein [K13377]
* Slc10a1 (126511388): solute carrier family 10 (sodium/bile acid cotransporter), member 1 [K14341]
* Vdac3 (126504450): voltage-dependent anion channel protein 3 [K15041]
* 126500949: 14-3-3 protein beta/theta/zeta [K16197]
* Ywhaq (126501311): 14-3-3 protein beta/theta/zeta [K16197]
* Ywhab (126506985): 14-3-3 protein beta/theta/zeta [K16197]
* Ywhaz (126513294): 14-3-3 protein beta/theta/zeta [K16197]
* Nfatc2 (126487431): nuclear factor of activated T-cells, cytoplasmic 2 isoform X1 [K17332]
* Nfatc3 (126502736): nuclear factor of activated T-cells, cytoplasmic 3 isoform X1 [K17333]
* Nfatc4 (126490896): nuclear factor of activated T-cells, cytoplasmic 4 [K17334]
* E2f1 (126506895): transcription factor E2F1 [K17454]
* Prkcb (126502354): protein kinase C beta type isoform X1 [K19662; EC 2.7.11.13]
* Prkcg (126493096): protein kinase C gamma type [K19663; EC 2.7.11.13]
* Smad3 (126507403): mothers against decapentaplegic homolog 3 isoform X1 [K23605]

The pathway described above: Hepatitis B - Alexandromys fortis (reed vole)
KEGG pathway mfot05161
Class: Human Diseases > Infectious disease: viral
